Pyruvate fermentation to lactate in Mycolicibacterium rhodesiae

Class: Fermentation. Proteins placed by automatic annotation (unreviewed entries).

Sub-pathway: (S)-lactate from pyruvate
Step 1 of 1: L-lactate dehydrogenase (EC 1.1.1.27). Genes: BST42_05290 (A0A1X0J2W8)
  (S)-lactate + NAD(+) = pyruvate + NADH + H(+) [RHEA:23444]
